Aminobenzoate degradation - Mycobacterium heckeshornense
KEGG pathway mhek00627
Organism: Mycobacterium heckeshornense (Prokaryotes > Bacteria > Actinomycetota > Mycobacterium)
The steps and any description are KEGG's general ones. This genome's genes are matched to them by orthology.
Class: Metabolism > Xenobiotics biodegradation and metabolism

Reactions
Benzoyl phosphate => Benzoate. Benzoyl phosphate + H2O <=> Benzoate + Orthophosphate (R01421, EC 3.6.1.7). Catalysed by acylphosphatase: acyP (JMUB5695_03325).
Crotonoyl-CoA => (S)-3-Hydroxybutanoyl-CoA. (S)-3-Hydroxybutanoyl-CoA <=> Crotonoyl-CoA + H2O (R03026, EC 4.2.1.17). Catalysed by enoyl-CoA hydratase: echA8_2 (JMUB5695_01309), echA14 (JMUB5695_01857), echA12 (JMUB5695_02794), JMUB5695_03415.
Thiobenzamide => Thiobenzamide S-oxide. Thiobenzamide + Oxygen + NADPH + H+ <=> Thiobenzamide S-oxide + NADP+ + H2O (R07836, EC 1.14.13.-). Catalysed by monooxygenase: ethA (JMUB5695_00059).
Thiobenzamide S-oxide => Thiobenzamide S,S-dioxide. Thiobenzamide S-oxide + NADPH + H+ + Oxygen <=> Thiobenzamide S,S-dioxide + NADP+ + H2O (R07837, EC 1.14.13.-). Catalysed by monooxygenase: ethA.
Benzamide => Benzoate. Benzamide + H2O <=> Benzoate + Ammonia (R05590, EC 3.5.1.4). Catalysed by amidase: amiC_2 (JMUB5695_04450), JMUB5695_00934, amiB2 (JMUB5695_01637), amiA2 (JMUB5695_02015), amiC_1 (JMUB5695_03274).
